A KEGG organism pathway
Organism: Cyanobacterium sp. HL-69 (Prokaryotes > Bacteria > Cyanobacteriota > Cyanobacterium)
Projected from a reference pathway through KEGG orthologs, so not all of it need apply to this organism.

## Reaction sequence 1
1) D-Glucose 1-phosphate => dTDP-glucose. dTTP + D-Glucose 1-phosphate <=> Diphosphate + dTDP-glucose (R02328, EC 2.7.7.24). Catalysed by glucose-1-phosphate thymidylyltransferase: rfbA-2 (AA637_14970).
2) dTDP-glucose => dTDP-4-oxo-6-deoxy-D-glucose. dTDP-glucose <=> dTDP-4-oxo-6-deoxy-D-glucose + H2O (R06513, EC 4.2.1.46). Catalysed by dTDP-glucose 4,6-dehydratase: rfbB-2 (AA637_14960).
3) dTDP-4-oxo-6-deoxy-D-glucose <=> dTDP-4-dehydro-beta-L-rhamnose (R06514, EC 5.1.3.13). Catalysed by dTDP-4-dehydrorhamnose 3,5-epimerase/reductase: rfbC-rfbD (AA637_14965).
4) dTDP-4-dehydro-beta-L-rhamnose => dTDP-L-rhamnose. dTDP-L-rhamnose + NADP+ <=> dTDP-4-dehydro-beta-L-rhamnose + NADPH + H+ (R02777, EC 1.1.1.133). Catalysed by dTDP-4-dehydrorhamnose 3,5-epimerase/reductase: rfbC-rfbD.

## Further reactions
  D-Glucose 1-phosphate <=> D-Glucose 6-phosphate (R08639, EC 5.4.2.2). Catalysed by phosphoglucomutase: pgm (AA637_14220).
  1D-myo-Inositol 3-phosphate => myo-Inositol. 1D-myo-Inositol 3-phosphate + H2O <=> myo-Inositol + Orthophosphate (R01187, EC 3.1.3.25). Catalysed by myo-inositol-1(or 4)-monophosphatase: hisH2 (AA637_01530), suhB (AA637_13615).
  D-Glucose => D-Glucose 6-phosphate. ATP + D-Glucose <=> ADP + D-Glucose 6-phosphate (R00299, EC 2.7.1.2). Catalysed by glucokinase: glk (AA637_12500).

Name of this pathway: Streptomycin biosynthesis - Cyanobacterium sp. HL-69
KEGG pathway cyl00521
Class: Metabolism > Biosynthesis of other secondary metabolites

Streptomycin is an aminocyclitol-aminoglycoside antibiotic produced by Streptomyces griseus. Streptomycin consists of aminocyclitol (streptidine), 6-deoxyhexose (streptose), and N-methyl-L-glucosamine moieties, which are formed by independent biosynthetic pathways. All of the moieties are derived from D-glucose. The streptidine moiety is synthesized via myo-inositol, which is then oxidized at C-1 and transaminated to give scyllo-inosamine. After phosphorylation, the compound is transamidinated by arginine. The same procedure is repeated at the C-3 position. The streptose moiety is made from D-glucose via a dTDP-glucose pathway. The exact biosynthetic route for the N-methyl-L-glucosamine moiety is unknown, though the biosynthetic gene cluster have been proposed.

## Modules complete in this genome
  dTDP-L-Rha biosynthesis, Glc-1P => dTDP-L-Rha (M00793)
